A KEGG organism pathway
Organism: Rhizophagus irregularis (Eukaryotes > Fungi > Fungi incertae sedis > Mucoromycota)
Projected from a reference pathway through KEGG orthologs, so not all of it need apply to this organism.

Genes:
* OCT59_005423: chaperonin [K04077; EC 5.6.1.7]
* OCT59_027785: uncharacterized protein [K07203; EC 2.7.11.1]
* OCT59_022655: uncharacterized protein [K07232; EC 4.3.2.7]
* OCT59_010726: ATP-dependent Lon protease pim1 [K08675; EC 3.4.21.53]
* OCT59_013068: uncharacterized protein [K09490; EC 5.6.1.10]
* OCT59_003897: uncharacterized protein [K11137]
* OCT59_020387: uncharacterized protein [K20403]

Name of this pathway: Integrated stress response (ISR) signaling pathway - Rhizophagus irregularis
KEGG pathway rie04156
Class: Cellular Processes > Cell growth and death
